# Secondary bile acid biosynthesis - Arcobacter suis
KEGG pathway asui00121
Organism: Arcobacter suis (Prokaryotes > Bacteria > Campylobacterota > Arcobacter)
The steps and any description are KEGG's general ones. This genome's genes are matched to them by orthology.
Class: Metabolism > Lipid metabolism

Genes:
  ASUIS_1701: short-chain dehydrogenase/reductase [K00076; EC 1.1.1.159]
